Protein modification > phosphorylation > TKL protein kinase superfamily > LRR-VI protein kinase families > protein kinase (LRR-VI-2)
Chenopodium quinoa, MapMan bin assignment (MapMan store resource 546)

Identifier: 18.4.1.6.2
Parent bin: Protein modification > phosphorylation > TKL protein kinase superfamily > LRR-VI protein kinase families

Genes assigned to this bin (10):
aur62037550-ra, aur62009699-ra, aur62036247-ra, aur62027694-ra, aur62019582-ra, aur62010613-ra, aur62031222-ra, aur62022928-ra, aur62012287-ra, aur62017258-ra
